superpathay of heme b biosynthesis from glutamate

Organism: Nelumbo nucifera
Source: SacredlotusCyc enzyme list, placed on PMN pathways by enzyme name (computationally predicted pathway/genome database)

Reactions in order:
[tetrapyrrole biosynthesis I (from glutamate)]
1. a tRNAglu + L-glutamate + ATP => an L-glutamyl-[tRNAGlu] + diphosphate + AMP (EC 6.1.1.17; GLURS-RXN)
   no enzyme is linked to this step in the database
2. an L-glutamyl-[tRNAGlu] + NADPH + H+ => (S)-4-amino-5-oxopentanoate + NADP+ + a tRNAglu (EC 1.2.1.70; GLUTRNAREDUCT-RXN)
   enzyme: glutamyl-tRNA reductase, encoded by LOC104610544, LOC104595576
3. (S)-4-amino-5-oxopentanoate => 5-aminolevulinate (EC 5.4.3.8; GSAAMINOTRANS-RXN)
   enzyme: glutamate-1-semialdehyde aminotransferase, encoded by LOC104591788
4. 2 5-aminolevulinate => H+ + 2 H2O + porphobilinogen (EC 4.2.1.24; PORPHOBILSYNTH-RXN)
   enzyme: porphobilinogen synthase, encoded by LOC104597834
5. 4 porphobilinogen + H2O => preuroporphyrinogen + 4 ammonium (EC 2.5.1.61; OHMETHYLBILANESYN-RXN)
   enzyme: hydroxymethylbilane synthase, encoded by LOC104610973
6. preuroporphyrinogen => uroporphyrinogen-III + H2O (EC 4.2.1.75; UROGENIIISYN-RXN)
   enzyme: uroporphyrinogen-III synthase, encoded by LOC104605667
[heme b biosynthesis I (aerobic)]
7. uroporphyrinogen-III + 4 H+ => coproporphyrinogen III + 4 CO2 (EC 4.1.1.37; UROGENDECARBOX-RXN)
   enzyme: uroporphyrinogen decarboxylase, encoded by LOC104594534, LOC104592094
8. coproporphyrinogen III + dioxygen + 2 H+ => protoporphyrinogen IX + 2 CO2 + 2 H2O (EC 1.3.3.3; RXN0-1461)
   enzyme: coproporphyrinogen III oxidase, encoded by LOC104599771
9. protoporphyrinogen IX + 3 dioxygen => protoporphyrin IX + 3 hydrogen peroxide (EC 1.3.3.4; PROTOPORGENOXI-RXN)
   enzyme: protoporphyrinogen oxidase, encoded by LOC104592929, LOC104585578
10. protoporphyrin IX + Fe2+ => protoheme + 2 H+ (EC 4.98.1.1; PROTOHEMEFERROCHELAT-RXN; location: periplasm (sensu Gram-negative Bacteria), cytosol)
   enzyme: ferrochelatase, encoded by LOC104599663, LOC104600774, LOC104600654

Genes (14): LOC104610544, LOC104595576, LOC104591788, LOC104597834, LOC104610973, LOC104605667, LOC104594534, LOC104592094, LOC104599771, LOC104592929, LOC104585578, LOC104599663, LOC104600774, LOC104600654

Identifier: PWY-5918
Pathway class: Heme b Biosynthesis
Sub-pathways: heme b biosynthesis I (aerobic); tetrapyrrole biosynthesis I (from glutamate)
Linked pathways: L-glutamate -> L-glutamate Biosynthesis
Evidence in the reference record: computational

Summary (from the reference record of this pathway):
Heme (protoheme, heme b) is an iron-containing prosthetic group found in many essential proteins including cytochromes and heme-containing globins. In addition to its role in oxidative metabolism, heme also functions as a regulatory molecule in transcription, translation, protein targeting, protein stability, and cellular differentiation. Heme is a porphyrin member of the cyclic tetrapyrroles. Even though it is biosynthesized as protoheme, different derivatives of protoheme can be formed that differ in modifications to the porphyrin ring, including how it is bound to the protein, such as heme o, heme a, heme c, and heme d. The protoheme biosynthetic pathway shown here is found in some bacteria (including Escherichia coli), archaea, and plants. In these organisms the tetrapyrrole biosynthesis pathway starts with glutamate (see above and tetrapyrrole biosynthesis I (from glutamate)). In many other organisms, including animals, fungi, apicomplexan protozoa (such as the malaria parasite Plasmodium falciparum [PMID 15144063]), and members of the α-proteobacteria, the tetrapyrrole biosynthesis pathway starts with glycine and succinyl-CoA. Both the glycine and glutamate pathways are present in the chloroplast-containing Euglena gracilis (reviewed in [PMID 13680202, 15576047, 12051904, 16093570]).
